Organism: Zea mays NC358
Source: MaizeGDB_E2P2_NC358 E2P2 pathway table (computationally predicted pathway/genome database)

Reaction steps:
1. H+ + trans-cinnamate + dioxygen + NADPH => H2O + NADP+ + 2-coumarate (EC 1.14.13.14)
   no enzyme is linked to this step in the database
2. UDP-α-D-glucose + 2-coumarate => H+ + trans-β-D-glucosyl-2-hydroxycinnamate + UDP (EC 2.4.1.114)
   enzyme: 2-coumarate O-beta-glucosyltransferase, encoded by Zm00037ab057190, Zm00037ab159750, Zm00037ab357050, Zm00037ab403950
3. trans-β-D-glucosyl-2-hydroxycinnamate => cis-β-D-glucosyl-2-hydroxycinnamate (EC 5.2.1)
   no enzyme is linked to this step in the database
4. cis-β-D-glucosyl-2-hydroxycinnamate + H2O => coumarinate + D-glucopyranose (EC 3.2.1.21)
   enzyme: beta-glucosidase, encoded by Zm00037ab008870, Zm00037ab010990, Zm00037ab038440, Zm00037ab040000, Zm00037ab054690, Zm00037ab054700, Zm00037ab054710, Zm00037ab077750, Zm00037ab077760, Zm00037ab077770, Zm00037ab080230, Zm00037ab115930, Zm00037ab134280, Zm00037ab134290, Zm00037ab138950, Zm00037ab138960, Zm00037ab145340, Zm00037ab150800, Zm00037ab227660, Zm00037ab228380, Zm00037ab228390, Zm00037ab228400, Zm00037ab289840, Zm00037ab322380, Zm00037ab333690, Zm00037ab338670, Zm00037ab369670, Zm00037ab387680, Zm00037ab403890, Zm00037ab415670, Zm00037ab415710, Zm00037ab416080, Zm00037ab423110, Zm00037ab426840, Zm00037ab431280, Zm00037ab431290
5. H+ + coumarinate => coumarin + H2O (spontaneous)

Genes (40): Zm00037ab057190, Zm00037ab159750, Zm00037ab357050, Zm00037ab403950, Zm00037ab008870, Zm00037ab010990, Zm00037ab038440, Zm00037ab040000, Zm00037ab054690, Zm00037ab054700, Zm00037ab054710, Zm00037ab077750, Zm00037ab077760, Zm00037ab077770, Zm00037ab080230, Zm00037ab115930, Zm00037ab134280, Zm00037ab134290, Zm00037ab138950, Zm00037ab138960, Zm00037ab145340, Zm00037ab150800, Zm00037ab227660, Zm00037ab228380, Zm00037ab228390, Zm00037ab228400, Zm00037ab289840, Zm00037ab322380, Zm00037ab333690, Zm00037ab338670, Zm00037ab369670, Zm00037ab387680, Zm00037ab403890, Zm00037ab415670, Zm00037ab415710, Zm00037ab416080, Zm00037ab423110, Zm00037ab426840, Zm00037ab431280, Zm00037ab431290

This is the pathway coumarin biosynthesis (via 2-coumarate)

Identifier: PWY-5176
Pathway class: Coumarins Biosynthesis
Linked pathways: trans-cinnamate -> phenylpropanoid biosynthesis, initial reactions
Evidence in the reference record: experimental
References: PMID 15579073, 16472213, 15579072, 4153528, 13917373, 16661155, 14458750, 13753452, 5921806, 16656000, 5836500, 16662108, 13673026

Summary (from the reference record of this pathway):
ARACYC The presence of this pathway in Arabidopsis has been inferred based on the observation of o- and p-coumarate in Arabidopsis metabolite profilies (Sumner, personal communication). METACYC General background: A widespread group of phenolics in plants termed coumarins constitute lactones of phenylpropanoids with a 2H-benzopyran-2-one nucleus. At least 1000 natural occurring coumarins, among them about 300 simple coumarins have been found in many families of higher plants with an especially high number of structural variations encountered in the Apiaceae. The biosynthesis of the simplest member described in this pathway, i.e. coumarin represents both the specific compound and serves as an eponym of the entire compound class. Coumarin belongs to the most common coumarins in plants. The numerous pharmacological and physiological effects of coumarin and its more complex derivatives such as the furanocoumarins and prenylated coumarins have drawn significant interest of researchers across different scientific areas. Coumarins are known to exhibit anti-inflammatory as well as antioxidant activities and often serve as model compounds for synthetic drugs [PMID 15579073] [PMID 16472213]. Moreover, extensive research into their pharmacological and therapeutic properties for many years has resulted in the acknowledgment of their therapeutic role in the treatment of cancer [PMID 15579072]. About the pathway: In contrast to most of the coumarins, which are biosynthesized through 4-coumaric acid and umbelliferone, the formation of coumarin occurs via 2-coumaric acid [PMID 4153528]. In general phenylalanine and trans-cinnamic acid are considered the precursor for the coumarin biosynthesis but Stoker [PMID 13917373] also reported the formation of coumarin from cis-cinnamic acid. Although free coumarin is found in small amounts in plants their β-glucoside(s) is the predominant accumulating compound. The corresponding glucosyltransferase has been partially purified from and characterized in Melilotus alba [PMID 16661155]. Interestingly, the formed trans-2-coumarate β-D-glucoside was not accepted as substrate for the subsequent β-glucosidase reaction. The enzyme only catalyzed the cis-isomer, i.e. coumarinic acid β-D-glucoside (also referred to as bound coumarin - [PMID 14458750]) forming coumarinate [PMID 13753452]. The way the isomerization occurs is not entirely resolved. While there is strong evidence that the trans-cis isomerization occurs spontaneously by means of UV-light [PMID 5921806] [PMID 16656000] the existence of a light-induced isomerase enzyme system has not been ruled out. Stoker [PMID 5836500] presented evidence for the involvement of an isomerase system in this process and found that plants kept in daylight or in the dark did not significantly differ with regard to the amount of coumarin. The last step of the pathway is the spontaneous lactonization of coumarinate forming coumarin. The typical 'hay' smell of coumarin is only found when plants are wounded. It has been established that the glucosylated coumarins accumulate in the vacuole while the β-glucosidase is located to the extraplasmatic space [PMID 16662108]. Hence, the physical contact of the enzyme and its substrate (coumarin glucosides) only occurs after the breakup of the cell and its organelles. Coumarin itself is not a dead end product but is rather readily further metabolized [PMID 13673026].
